Clusters of the STRING functional association network
Organism: Streptoalloteichus hindustanus
Each line gives the genes, then the name.

SHE45935.1 (enoyl-CoA hydratase); SHE49059.1 (Acyl-CoA dehydrogenase); SHE57249.1 (acetyl-CoA C-acetyltransferase); SHE64203.1 (acetyl-CoA acyltransferase); SHE65432.1 (NAD(P)-dependent dehydrogenase, short-chain alcohol dehydrogenase fami); SHE69958.1 (acetoacetyl-CoA synthetase); SHE70147.1 (acetyl-CoA acetyltransferase); SHE93292.1 (Hypothetical protein); SHE93331.1 (acyl-CoA dehydrogenase); SHF04293.1 (Enoyl-CoA hydratase/carnithine racemase); SHF30442.1 (Acyl-CoA dehydrogenase); SHF42979.1 (methylglutaconyl-CoA hydratase); SHF43173.1 (Nitroalkane oxidase); SHF44580.1 (Crotonobetainyl-CoA:carnitine CoA-transferase CaiB); SHF28489.1 (acyl-CoA dehydrogenase); SHF57897.1 (Polyhydroxyalkanoate synthase); SHF69656.1 (acetyl-CoA acetyltransferases); SHF69681.1 (3-oxoacid CoA-transferase subunit B); SHF69702.1 (3-oxoacid CoA-transferase subunit A); SHF88115.1 (L-prolyl-[peptidyl carrier protein] dehydrogenase); SHG02749.1 (3-hydroxybutyryl-CoA dehydrogenase); SHG03143.1 (acetyl-CoA C-acetyltransferase); SHG04289.1 (enoyl-CoA hydratase); SHG04828.1 (Electron transfer flavoprotein beta subunit); SHG04855.1 (Electron transfer flavoprotein alpha subunit apoprotein); SHG10475.1 (acetyl-CoA C-acetyltransferase); SHG10503.1 (Short chain enoyl-CoA hydratase); SHG10552.1 (acyl-CoA dehydrogenase); SHG10575.1 (alpha-methylacyl-CoA racemase); SHG10789.1 (3-hydroxyacyl-CoA dehydrogenase); SHG10818.1 (acetyl-CoA acyltransferase); SHG01419.1 (Enoyl-CoA hydratase/carnithine racemase); SHG35223.1 (Citrate lyase subunit beta / citryl-CoA lyase); SHG35435.1 ((2S)-methylsuccinyl-CoA dehydrogenase); SHG35897.1 (L-erythro-3-methylmalyl-CoA dehydratase); SHG34536.1 (Enoyl-CoA hydratase); SHG47720.1 (Acyl-CoA dehydrogenase); SHG48186.1 (Acyl dehydratase); SHG57988.1 (3-hydroxybutyryl-CoA dehydrogenase); SHG58845.1 (Putative acyl-CoA dehydrogenase); SHG58878.1 (enoyl-CoA hydratase); SHG55220.1 (acetyl-CoA C-acetyltransferase); SHH04366.1 (hydroxymethylglutaryl-CoA lyase) -> Mixed, incl. Fatty acid degradation, and Acyl-CoA dehydrogenase, N-terminal domain
SHE45935.1 (enoyl-CoA hydratase); SHE49059.1 (Acyl-CoA dehydrogenase); SHE57249.1 (acetyl-CoA C-acetyltransferase); SHE64203.1 (acetyl-CoA acyltransferase); SHE65432.1 (NAD(P)-dependent dehydrogenase, short-chain alcohol dehydrogenase fami); SHE69958.1 (acetoacetyl-CoA synthetase); SHE70147.1 (acetyl-CoA acetyltransferase); SHE93292.1 (Hypothetical protein); SHE93331.1 (acyl-CoA dehydrogenase); SHF04293.1 (Enoyl-CoA hydratase/carnithine racemase); SHF30442.1 (Acyl-CoA dehydrogenase); SHF42979.1 (methylglutaconyl-CoA hydratase); SHF43173.1 (Nitroalkane oxidase); SHF28489.1 (acyl-CoA dehydrogenase); SHF69656.1 (acetyl-CoA acetyltransferases); SHF69681.1 (3-oxoacid CoA-transferase subunit B); SHF69702.1 (3-oxoacid CoA-transferase subunit A); SHF88115.1 (L-prolyl-[peptidyl carrier protein] dehydrogenase); SHG02749.1 (3-hydroxybutyryl-CoA dehydrogenase); SHG03143.1 (acetyl-CoA C-acetyltransferase); SHG04289.1 (enoyl-CoA hydratase); SHG04828.1 (Electron transfer flavoprotein beta subunit); SHG04855.1 (Electron transfer flavoprotein alpha subunit apoprotein); SHG10475.1 (acetyl-CoA C-acetyltransferase); SHG10503.1 (Short chain enoyl-CoA hydratase); SHG10552.1 (acyl-CoA dehydrogenase); SHG10575.1 (alpha-methylacyl-CoA racemase); SHG10789.1 (3-hydroxyacyl-CoA dehydrogenase); SHG10818.1 (acetyl-CoA acyltransferase); SHG01419.1 (Enoyl-CoA hydratase/carnithine racemase); SHG35435.1 ((2S)-methylsuccinyl-CoA dehydrogenase); SHG34536.1 (Enoyl-CoA hydratase); SHG47720.1 (Acyl-CoA dehydrogenase); SHG57988.1 (3-hydroxybutyryl-CoA dehydrogenase); SHG58845.1 (Putative acyl-CoA dehydrogenase); SHG58878.1 (enoyl-CoA hydratase); SHG55220.1 (acetyl-CoA C-acetyltransferase); SHH04366.1 (hydroxymethylglutaryl-CoA lyase) -> Fatty acid degradation, and Acyl-CoA dehydrogenase, N-terminal domain
SHE45935.1 (enoyl-CoA hydratase); SHE57249.1 (acetyl-CoA C-acetyltransferase); SHE64203.1 (acetyl-CoA acyltransferase); SHE69958.1 (acetoacetyl-CoA synthetase); SHE70147.1 (acetyl-CoA acetyltransferase); SHE93292.1 (Hypothetical protein); SHE93331.1 (acyl-CoA dehydrogenase); SHF04293.1 (Enoyl-CoA hydratase/carnithine racemase); SHF30442.1 (Acyl-CoA dehydrogenase); SHF42979.1 (methylglutaconyl-CoA hydratase); SHF28489.1 (acyl-CoA dehydrogenase); SHF69656.1 (acetyl-CoA acetyltransferases); SHF69681.1 (3-oxoacid CoA-transferase subunit B); SHF69702.1 (3-oxoacid CoA-transferase subunit A); SHF88115.1 (L-prolyl-[peptidyl carrier protein] dehydrogenase); SHG02749.1 (3-hydroxybutyryl-CoA dehydrogenase); SHG03143.1 (acetyl-CoA C-acetyltransferase); SHG04289.1 (enoyl-CoA hydratase); SHG04828.1 (Electron transfer flavoprotein beta subunit); SHG04855.1 (Electron transfer flavoprotein alpha subunit apoprotein); SHG10475.1 (acetyl-CoA C-acetyltransferase); SHG10503.1 (Short chain enoyl-CoA hydratase); SHG10789.1 (3-hydroxyacyl-CoA dehydrogenase); SHG10818.1 (acetyl-CoA acyltransferase); SHG01419.1 (Enoyl-CoA hydratase/carnithine racemase); SHG35435.1 ((2S)-methylsuccinyl-CoA dehydrogenase); SHG34536.1 (Enoyl-CoA hydratase); SHG47720.1 (Acyl-CoA dehydrogenase); SHG57988.1 (3-hydroxybutyryl-CoA dehydrogenase); SHG58845.1 (Putative acyl-CoA dehydrogenase); SHG58878.1 (enoyl-CoA hydratase); SHG55220.1 (acetyl-CoA C-acetyltransferase); SHH04366.1 (hydroxymethylglutaryl-CoA lyase) -> Fatty acid degradation, and Enoyl-CoA hydratase, C-terminal
SHE45935.1 (enoyl-CoA hydratase); SHE57249.1 (acetyl-CoA C-acetyltransferase); SHE64203.1 (acetyl-CoA acyltransferase); SHE69958.1 (acetoacetyl-CoA synthetase); SHE70147.1 (acetyl-CoA acetyltransferase); SHE93331.1 (acyl-CoA dehydrogenase); SHF04293.1 (Enoyl-CoA hydratase/carnithine racemase); SHF42979.1 (methylglutaconyl-CoA hydratase); SHF69656.1 (acetyl-CoA acetyltransferases); SHF69681.1 (3-oxoacid CoA-transferase subunit B); SHF69702.1 (3-oxoacid CoA-transferase subunit A); SHF88115.1 (L-prolyl-[peptidyl carrier protein] dehydrogenase); SHG02749.1 (3-hydroxybutyryl-CoA dehydrogenase); SHG03143.1 (acetyl-CoA C-acetyltransferase); SHG04289.1 (enoyl-CoA hydratase); SHG10475.1 (acetyl-CoA C-acetyltransferase); SHG10503.1 (Short chain enoyl-CoA hydratase); SHG10789.1 (3-hydroxyacyl-CoA dehydrogenase); SHG10818.1 (acetyl-CoA acyltransferase); SHG01419.1 (Enoyl-CoA hydratase/carnithine racemase); SHG35435.1 ((2S)-methylsuccinyl-CoA dehydrogenase); SHG34536.1 (Enoyl-CoA hydratase); SHG57988.1 (3-hydroxybutyryl-CoA dehydrogenase); SHG58845.1 (Putative acyl-CoA dehydrogenase); SHG58878.1 (enoyl-CoA hydratase); SHG55220.1 (acetyl-CoA C-acetyltransferase); SHH04366.1 (hydroxymethylglutaryl-CoA lyase) -> Fatty acid degradation, and Enoyl-CoA hydratase, C-terminal
SHE45935.1 (enoyl-CoA hydratase); SHE57249.1 (acetyl-CoA C-acetyltransferase); SHE70147.1 (acetyl-CoA acetyltransferase); SHE93331.1 (acyl-CoA dehydrogenase); SHF88115.1 (L-prolyl-[peptidyl carrier protein] dehydrogenase); SHG02749.1 (3-hydroxybutyryl-CoA dehydrogenase); SHG03143.1 (acetyl-CoA C-acetyltransferase); SHG04289.1 (enoyl-CoA hydratase); SHG10475.1 (acetyl-CoA C-acetyltransferase); SHG10503.1 (Short chain enoyl-CoA hydratase); SHG10789.1 (3-hydroxyacyl-CoA dehydrogenase); SHG10818.1 (acetyl-CoA acyltransferase); SHG01419.1 (Enoyl-CoA hydratase/carnithine racemase); SHG35435.1 ((2S)-methylsuccinyl-CoA dehydrogenase); SHG34536.1 (Enoyl-CoA hydratase); SHG57988.1 (3-hydroxybutyryl-CoA dehydrogenase); SHG55220.1 (acetyl-CoA C-acetyltransferase) -> Lipid oxidation, and enoyl-CoA hydratase activity
SHE45935.1 (enoyl-CoA hydratase); SHE57249.1 (acetyl-CoA C-acetyltransferase); SHE93331.1 (acyl-CoA dehydrogenase); SHG02749.1 (3-hydroxybutyryl-CoA dehydrogenase); SHG03143.1 (acetyl-CoA C-acetyltransferase); SHG04289.1 (enoyl-CoA hydratase); SHG10503.1 (Short chain enoyl-CoA hydratase); SHG10789.1 (3-hydroxyacyl-CoA dehydrogenase); SHG10818.1 (acetyl-CoA acyltransferase); SHG34536.1 (Enoyl-CoA hydratase); SHG57988.1 (3-hydroxybutyryl-CoA dehydrogenase); SHG55220.1 (acetyl-CoA C-acetyltransferase) -> Lipid oxidation, and 3-hydroxyacyl-CoA dehydrogenase, C-terminal
SHG02749.1 (3-hydroxybutyryl-CoA dehydrogenase); SHG04289.1 (enoyl-CoA hydratase); SHG34536.1 (Enoyl-CoA hydratase); SHG57988.1 (3-hydroxybutyryl-CoA dehydrogenase); SHG55220.1 (acetyl-CoA C-acetyltransferase) -> 3-hydroxyacyl-CoA dehydrogenase, C-terminal, and Enoyl-CoA hydratase, C-terminal
SHE57249.1 (acetyl-CoA C-acetyltransferase); SHE93331.1 (acyl-CoA dehydrogenase); SHG10503.1 (Short chain enoyl-CoA hydratase); SHG10789.1 (3-hydroxyacyl-CoA dehydrogenase); SHG10818.1 (acetyl-CoA acyltransferase) -> Lipid oxidation
rplK (LSU ribosomal protein L11P); tuf (Translation elongation factor 1A (EF-1A/EF-Tu)); fusA (Elongation factor G); rpsG (SSU ribosomal protein S7P); rpsL (SSU ribosomal protein S12P) -> Elongation factor Tu domain 2, and Small ribosomal subunit
SHE69958.1 (acetoacetyl-CoA synthetase); SHF42979.1 (methylglutaconyl-CoA hydratase); SHF69656.1 (acetyl-CoA acetyltransferases); SHF69681.1 (3-oxoacid CoA-transferase subunit B); SHF69702.1 (3-oxoacid CoA-transferase subunit A); SHH04366.1 (hydroxymethylglutaryl-CoA lyase) -> Mixed, incl. Coenzyme A transferase, and Acetyl-coenzyme A synthetase N-terminus
SHF30442.1 (Acyl-CoA dehydrogenase); SHF28489.1 (acyl-CoA dehydrogenase); SHG04828.1 (Electron transfer flavoprotein beta subunit); SHG04855.1 (Electron transfer flavoprotein alpha subunit apoprotein); SHG47720.1 (Acyl-CoA dehydrogenase) -> Electron transfer flavoprotein domain, and Acyl-CoA dehydrogenase, conserved site
SHF44580.1 (Crotonobetainyl-CoA:carnitine CoA-transferase CaiB); SHF57897.1 (Polyhydroxyalkanoate synthase); SHG35223.1 (Citrate lyase subunit beta / citryl-CoA lyase); SHG35897.1 (L-erythro-3-methylmalyl-CoA dehydratase); SHG48186.1 (Acyl dehydratase) -> 3-hydroxyacyl-[acyl-carrier-protein] dehydratase activity, and CoA-transferase family III
SHE57186.1 (MaoC like domain-containing protein); SHE57220.1 (3-oxoacyl-[acyl-carrier protein] reductase); SHE67090.1 (NAD(P)-dependent dehydrogenase, short-chain alcohol dehydrogenase fami); SHF28460.1 (Acyl dehydratase); SHH04336.1 (Transcriptional regulator, TetR family) -> MaoC like domain, and Tetracyclin repressor-like MT0489/Rv0472c, C-terminal domain
SHG61403.1 (Kynureninase); kynA (Tryptophan 2,3-dioxygenase apoenzyme); SHG61476.1 (Transcriptional regulator, PaaX family); SHG61512.1 (Flavin-dependent oxidoreductase, luciferase family (includes alkanesul); SHG61541.1 (anthraniloyl-CoA monooxygenase); SHG61583.1 (Creatinine amidohydrolase); SHG61620.1 (benzoate-CoA ligase family); SHG61662.1 (glutaryl-CoA dehydrogenase); SHG61695.1 (Short-chain dehydrogenase); SHG61725.1 (Enoyl-CoA hydratase/carnithine racemase); SHG61759.1 (Enamine deaminase RidA, house cleaning of reactive enamine intermediat); SHG61797.1 (Hypothetical protein) -> Mixed, incl. Acyl-CoA dehydrogenase, conserved site, and Aminobenzoate degradation
SHG61403.1 (Kynureninase); kynA (Tryptophan 2,3-dioxygenase apoenzyme); SHG61476.1 (Transcriptional regulator, PaaX family); SHG61512.1 (Flavin-dependent oxidoreductase, luciferase family (includes alkanesul); SHG61541.1 (anthraniloyl-CoA monooxygenase); SHG61583.1 (Creatinine amidohydrolase); SHG61620.1 (benzoate-CoA ligase family) -> Mixed, incl. PaaX-like protein, and Amine catabolic process
SHG61662.1 (glutaryl-CoA dehydrogenase); SHG61695.1 (Short-chain dehydrogenase); SHG61725.1 (Enoyl-CoA hydratase/carnithine racemase); SHG61759.1 (Enamine deaminase RidA, house cleaning of reactive enamine intermediat); SHG61797.1 (Hypothetical protein) -> Acyl-CoA dehydrogenase, conserved site, and Enoyl-CoA hydratase/isomerase, conserved site
SHG01703.1 (Acyl-CoA synthetase (AMP-forming)/AMP-acid ligase II); SHG01729.1 (Hypothetical protein); SHG01782.1 (Acetyl-CoA carboxylase, carboxyltransferase component); SHG01811.1 (acyl-CoA dehydrogenase); SHG01837.1 (Protein of unknown function); SHG01864.1 (TIGR03084 family protein); SHG01887.1 (Transcriptional regulator, TetR family); SHG01916.1 (Hypothetical protein); SHG01940.1 (8-oxo-dGTP pyrophosphatase MutT, NUDIX family); SHG01969.1 (Amino acid/polyamine/organocation transporter, APC superfamily) -> Mixed, incl. Terpene catabolic process, and Methylcrotonoyl-CoA carboxylase beta chain MCCB/AccD1-like
SHG01782.1 (Acetyl-CoA carboxylase, carboxyltransferase component); SHG01811.1 (acyl-CoA dehydrogenase); SHG01837.1 (Protein of unknown function); SHG01864.1 (TIGR03084 family protein); SHG01887.1 (Transcriptional regulator, TetR family) -> Mixed, incl. Terpene catabolic process, and Methylcrotonoyl-CoA carboxylase beta chain MCCB/AccD1-like
SHE47044.1 (ring-1,2-phenylacetyl-CoA epoxidase subunit PaaE); SHE47081.1 (ring-1,2-phenylacetyl-CoA epoxidase subunit PaaD); SHE47115.1 (ring-1,2-phenylacetyl-CoA epoxidase subunit PaaC); SHE47154.1 (ring-1,2-phenylacetyl-CoA epoxidase subunit PaaB); SHE47182.1 (ring-1,2-phenylacetyl-CoA epoxidase subunit PaaA); SHE73804.1 (Acyl-coenzyme A thioesterase PaaI, contains HGG motif); SHE97021.1 (Uncharacterized domain 1-containing protein); SHF16013.1 (Putative adenylate-forming enzyme); SHF30909.1 (acyl-CoA thioesterase-2); SHG12248.1 (Acyl-CoA hydrolase); SHG34570.1 (Transcriptional regulator, PaaX family); SHG36244.1 (tRNA-(MS[2]IO[6]A)-hydroxylase (MiaE)-like); N01.27 (phenylacetate-CoA ligase); SHG58019.1 (Conserved hypothetical protein); SHG89979.1 (acyl-CoA thioester hydrolase); SHG90014.1 (Hypothetical protein); SHG90386.1 (Acyl-coenzyme A thioesterase PaaI, contains HGG motif) -> Mixed, incl. HotDog domain superfamily, and Phenylacetate catabolic process
SHE47044.1 (ring-1,2-phenylacetyl-CoA epoxidase subunit PaaE); SHE47081.1 (ring-1,2-phenylacetyl-CoA epoxidase subunit PaaD); SHE47115.1 (ring-1,2-phenylacetyl-CoA epoxidase subunit PaaC); SHE47154.1 (ring-1,2-phenylacetyl-CoA epoxidase subunit PaaB); SHE47182.1 (ring-1,2-phenylacetyl-CoA epoxidase subunit PaaA); SHE73804.1 (Acyl-coenzyme A thioesterase PaaI, contains HGG motif); SHF16013.1 (Putative adenylate-forming enzyme); SHG36244.1 (tRNA-(MS[2]IO[6]A)-hydroxylase (MiaE)-like); N01.27 (phenylacetate-CoA ligase); SHG90386.1 (Acyl-coenzyme A thioesterase PaaI, contains HGG motif) -> Phenylacetate catabolic process, and Protein of unknown function DUF4442
rpmG (LSU ribosomal protein L33P); rpsF (Small subunit ribosomal protein S6); rplR (LSU ribosomal protein L18P); rpmB (Large subunit ribosomal protein L28); rpmE (Large subunit ribosomal protein L31); rpmI (LSU ribosomal protein L35P) -> Mixed, incl. L28p-like, and Ribosomal protein L33
SHE47044.1 (ring-1,2-phenylacetyl-CoA epoxidase subunit PaaE); SHE47081.1 (ring-1,2-phenylacetyl-CoA epoxidase subunit PaaD); SHE47115.1 (ring-1,2-phenylacetyl-CoA epoxidase subunit PaaC); SHE47154.1 (ring-1,2-phenylacetyl-CoA epoxidase subunit PaaB); SHE47182.1 (ring-1,2-phenylacetyl-CoA epoxidase subunit PaaA) -> Phenylacetate catabolic process, and MIP18 family-like
SHE97021.1 (Uncharacterized domain 1-containing protein); SHF30909.1 (acyl-CoA thioesterase-2); SHG12248.1 (Acyl-CoA hydrolase); SHG89979.1 (acyl-CoA thioester hydrolase); SHG90014.1 (Hypothetical protein) -> Thioesterase superfamily, and Thioesterase-like superfamily
SHE79277.1 (Hypothetical protein); SHE45623.1 (NADH-quinone oxidoreductase subunit I); SHE45663.1 (NADH-quinone oxidoreductase subunit C); SHE45698.1 (NADH-quinone oxidoreductase subunit B); nuoN (NADH dehydrogenase subunit N); SHE46193.1 (NADH dehydrogenase subunit M); SHE46230.1 (NADH dehydrogenase subunit L); nuoK (NADH dehydrogenase subunit K); SHE46289.1 (NADH:ubiquinone oxidoreductase subunit 6 (chain J)); nuoI (NADH dehydrogenase subunit I); nuoH (NADH dehydrogenase subunit H); SHE46406.1 (NADH dehydrogenase subunit G); SHE46441.1 (NADH dehydrogenase subunit F); SHE46477.1 (NADH dehydrogenase subunit E); nuoD (NADH dehydrogenase subunit D); nuoC (NADH dehydrogenase subunit C); nuoB (NADH dehydrogenase subunit B); nuoA (NADH dehydrogenase subunit A); SHE41530.1 (Glycine/D-amino acid oxidase); SHE51841.1 (Cytochrome c oxidase subunit 1); SHE74490.1 (NADH dehydrogenase subunit D); SHE75316.1 (Hypothetical protein); SHE98169.1 (Uncharacterized conserved protein YbjT, contains NAD(P)-binding and DU); ctaB (Protoheme IX farnesyltransferase); SHF00084.1 (Cytochrome c oxidase assembly protein subunit 15); SHF03862.1 (Uncharacterized conserved protein YbjT, contains NAD(P)-binding and DU); SHF10329.1 (Uncharacterized conserved protein YbjT, contains NAD(P)-binding and DU); SHF10821.1 (Cytochrome c oxidase subunit 1); SHE95891.1 (Uncharacterized conserved protein YbjT, contains NAD(P)-binding and DU); SHF35353.1 (Predicted Zn-dependent peptidase); SHF45164.1 (Menaquinol-cytochrome c reductase cytochrome b subunit precursor); SHF45199.1 (Menaquinol-cytochrome c reductase iron-sulfur subunit precursor); SHF45250.1 (Cytochrome c oxidase subunit 3); SHF45294.1 (Hypothetical protein); SHF45368.1 (Cytochrome c oxidase subunit IV); SHF45391.1 (Cytochrome c oxidase subunit 2); SHF53988.1 (Uncharacterized conserved protein YbjT, contains NAD(P)-binding and DU); SHF64047.1 (Lysophospholipase, alpha-beta hydrolase superfamily); SHF67274.1 (Protein of unknown function); SHF56230.1 (Uncharacterized conserved protein YbjT, contains NAD(P)-binding and DU); SHF83240.1 (Uncharacterized conserved protein YbjT, contains NAD(P)-binding and DU); SHF92994.1 (Uncharacterized conserved protein YbjT, contains NAD(P)-binding and DU); SHG09349.1 (Protein of unknown function); SHG11988.1 (Uncharacterized conserved protein YbjT, contains NAD(P)-binding and DU); SHG24308.1 (Cytochrome c oxidase assembly protein subunit 15); SHG24775.1 (Uncharacterized conserved protein YbjT, contains NAD(P)-binding and DU); SHG25798.1 (Uncharacterized conserved protein YbjT, contains NAD(P)-binding and DU); SHG37350.1 (Predicted Zn-dependent peptidase); SHG37378.1 (Predicted Zn-dependent peptidase); SHG39550.1 (Cytochrome c oxidase subunit 1); SHG66659.1 (Acyl carrier protein); SHG81325.1 (Uncharacterized conserved protein YbjT, contains NAD(P)-binding and DU); SHG90450.1 (Hypothetical protein); SHG90487.1 (Protein of unknown function); SHG91096.1 (Cytochrome oxidase assembly protein ShyY1); SHG92536.1 (Protein of unknown function); SHG97305.1 (Uncharacterized conserved protein YbjT, contains NAD(P)-binding and DU); ctaB-2 (Protoheme IX farnesyltransferase) -> Oxidative phosphorylation, and NmrA-like family
SHE45623.1 (NADH-quinone oxidoreductase subunit I); SHE45663.1 (NADH-quinone oxidoreductase subunit C); SHE45698.1 (NADH-quinone oxidoreductase subunit B); nuoN (NADH dehydrogenase subunit N); SHE46193.1 (NADH dehydrogenase subunit M); SHE46230.1 (NADH dehydrogenase subunit L); nuoK (NADH dehydrogenase subunit K); SHE46289.1 (NADH:ubiquinone oxidoreductase subunit 6 (chain J)); nuoI (NADH dehydrogenase subunit I); nuoH (NADH dehydrogenase subunit H); SHE46406.1 (NADH dehydrogenase subunit G); SHE46441.1 (NADH dehydrogenase subunit F); SHE46477.1 (NADH dehydrogenase subunit E); nuoD (NADH dehydrogenase subunit D); nuoC (NADH dehydrogenase subunit C); nuoB (NADH dehydrogenase subunit B); nuoA (NADH dehydrogenase subunit A); SHE41530.1 (Glycine/D-amino acid oxidase); SHE74490.1 (NADH dehydrogenase subunit D); SHE98169.1 (Uncharacterized conserved protein YbjT, contains NAD(P)-binding and DU); SHF03862.1 (Uncharacterized conserved protein YbjT, contains NAD(P)-binding and DU); SHF10329.1 (Uncharacterized conserved protein YbjT, contains NAD(P)-binding and DU); SHE95891.1 (Uncharacterized conserved protein YbjT, contains NAD(P)-binding and DU); SHF35353.1 (Predicted Zn-dependent peptidase); SHF45294.1 (Hypothetical protein); SHF53988.1 (Uncharacterized conserved protein YbjT, contains NAD(P)-binding and DU); SHF64047.1 (Lysophospholipase, alpha-beta hydrolase superfamily); SHF56230.1 (Uncharacterized conserved protein YbjT, contains NAD(P)-binding and DU); SHF83240.1 (Uncharacterized conserved protein YbjT, contains NAD(P)-binding and DU); SHF92994.1 (Uncharacterized conserved protein YbjT, contains NAD(P)-binding and DU); SHG11988.1 (Uncharacterized conserved protein YbjT, contains NAD(P)-binding and DU); SHG24775.1 (Uncharacterized conserved protein YbjT, contains NAD(P)-binding and DU); SHG25798.1 (Uncharacterized conserved protein YbjT, contains NAD(P)-binding and DU); SHG37350.1 (Predicted Zn-dependent peptidase); SHG37378.1 (Predicted Zn-dependent peptidase); SHG66659.1 (Acyl carrier protein); SHG81325.1 (Uncharacterized conserved protein YbjT, contains NAD(P)-binding and DU); SHG92536.1 (Protein of unknown function); SHG97305.1 (Uncharacterized conserved protein YbjT, contains NAD(P)-binding and DU) -> Quinone binding, and NmrA-like family
SHE45623.1 (NADH-quinone oxidoreductase subunit I); SHE45663.1 (NADH-quinone oxidoreductase subunit C); SHE45698.1 (NADH-quinone oxidoreductase subunit B); nuoN (NADH dehydrogenase subunit N); SHE46193.1 (NADH dehydrogenase subunit M); SHE46230.1 (NADH dehydrogenase subunit L); nuoK (NADH dehydrogenase subunit K); SHE46289.1 (NADH:ubiquinone oxidoreductase subunit 6 (chain J)); nuoI (NADH dehydrogenase subunit I); nuoH (NADH dehydrogenase subunit H); SHE46406.1 (NADH dehydrogenase subunit G); SHE46441.1 (NADH dehydrogenase subunit F); SHE46477.1 (NADH dehydrogenase subunit E); nuoD (NADH dehydrogenase subunit D); nuoC (NADH dehydrogenase subunit C); nuoB (NADH dehydrogenase subunit B); nuoA (NADH dehydrogenase subunit A); SHE41530.1 (Glycine/D-amino acid oxidase); SHE74490.1 (NADH dehydrogenase subunit D); SHE98169.1 (Uncharacterized conserved protein YbjT, contains NAD(P)-binding and DU); SHF03862.1 (Uncharacterized conserved protein YbjT, contains NAD(P)-binding and DU); SHF10329.1 (Uncharacterized conserved protein YbjT, contains NAD(P)-binding and DU); SHF35353.1 (Predicted Zn-dependent peptidase); SHF45294.1 (Hypothetical protein); SHF53988.1 (Uncharacterized conserved protein YbjT, contains NAD(P)-binding and DU); SHF56230.1 (Uncharacterized conserved protein YbjT, contains NAD(P)-binding and DU); SHF83240.1 (Uncharacterized conserved protein YbjT, contains NAD(P)-binding and DU); SHF92994.1 (Uncharacterized conserved protein YbjT, contains NAD(P)-binding and DU); SHG25798.1 (Uncharacterized conserved protein YbjT, contains NAD(P)-binding and DU); SHG37350.1 (Predicted Zn-dependent peptidase); SHG37378.1 (Predicted Zn-dependent peptidase); SHG66659.1 (Acyl carrier protein); SHG81325.1 (Uncharacterized conserved protein YbjT, contains NAD(P)-binding and DU); SHG97305.1 (Uncharacterized conserved protein YbjT, contains NAD(P)-binding and DU) -> Quinone binding, and NAD(P)-binding domain
SHE45623.1 (NADH-quinone oxidoreductase subunit I); SHE45663.1 (NADH-quinone oxidoreductase subunit C); SHE45698.1 (NADH-quinone oxidoreductase subunit B); nuoN (NADH dehydrogenase subunit N); SHE46193.1 (NADH dehydrogenase subunit M); SHE46230.1 (NADH dehydrogenase subunit L); nuoK (NADH dehydrogenase subunit K); SHE46289.1 (NADH:ubiquinone oxidoreductase subunit 6 (chain J)); nuoI (NADH dehydrogenase subunit I); nuoH (NADH dehydrogenase subunit H); SHE46406.1 (NADH dehydrogenase subunit G); SHE46441.1 (NADH dehydrogenase subunit F); SHE46477.1 (NADH dehydrogenase subunit E); nuoD (NADH dehydrogenase subunit D); nuoC (NADH dehydrogenase subunit C); nuoB (NADH dehydrogenase subunit B); nuoA (NADH dehydrogenase subunit A); SHE41530.1 (Glycine/D-amino acid oxidase); SHE74490.1 (NADH dehydrogenase subunit D); SHE98169.1 (Uncharacterized conserved protein YbjT, contains NAD(P)-binding and DU); SHF10329.1 (Uncharacterized conserved protein YbjT, contains NAD(P)-binding and DU); SHF35353.1 (Predicted Zn-dependent peptidase); SHF45294.1 (Hypothetical protein); SHF56230.1 (Uncharacterized conserved protein YbjT, contains NAD(P)-binding and DU); SHF92994.1 (Uncharacterized conserved protein YbjT, contains NAD(P)-binding and DU); SHG37350.1 (Predicted Zn-dependent peptidase); SHG37378.1 (Predicted Zn-dependent peptidase); SHG81325.1 (Uncharacterized conserved protein YbjT, contains NAD(P)-binding and DU); SHG97305.1 (Uncharacterized conserved protein YbjT, contains NAD(P)-binding and DU) -> Quinone binding, and Peptidase M16, N-terminal
